Other glycan degradation - Ruminiclostridium herbifermentans
KEGG pathway rher00511
Organism: Ruminiclostridium herbifermentans (Prokaryotes > Bacteria > Clostridia > Ruminiclostridium)
The steps and any description are KEGG's general ones. This genome's genes are matched to them by orthology.
Class: Metabolism > Glycan biosynthesis and metabolism

## Genes
- EHE19_001005: DUF4981 domain-containing protein [K01190; EC 3.2.1.23]
- EHE19_008630: alpha-L-fucosidase [K01206; EC 3.2.1.51]
- EHE19_017690: glycoside hydrolase N-terminal domain-containing protein [K15923; EC 3.2.1.51]
